Sec pathway in Desulfohalobium retbaense DSM 5692

Genome GCF_000024325.1 (Thermodesulfobacteriota); 8 of 9 orthologous groups present.

- SecA, Preprotein translocase subunit SecA (COG0653): DRET_RS10040 (WP_015752437.1, 836 aa)
- SecB, Preprotein translocase subunit SecB (COG1952): DRET_RS01920 (WP_041281832.1, 143 aa)
- SecE, Preprotein translocase subunit SecE (COG0690): DRET_RS10365 (WP_015752504.1, 82 aa)
- SecG, Protein translocase subunit SecG (COG1314): DRET_RS07705 (WP_015751976.1, 118 aa)
- SecY, Preprotein translocase subunit SecY (COG0201): DRET_RS10205 (WP_015752471.1, 435 aa)
- Srp, Signal recognition particle GTPase Srp/Ffh (COG0541): DRET_RS10115 (WP_015752452.1, 493 aa)
- FtsY, Signal recognition particle GTPase FtsY (COG0552): DRET_RS08365 (WP_015752107.1, 444 aa)
- YidC, Membrane protein insertase Oxa1/YidC/SpoIIIJ (COG0706): DRET_RS10705 (WP_015752564.1, 550 aa)
Not found in this genome: Oxa1 (COG1422)
